Organism: Planosporangium flavigriseum. Proteins placed by automatic annotation (unreviewed entries).

Other members. Genes: rmlD (Pfl04_04720, A0A8J3LEQ4)

Pathway: dTDP-L-rhamnose biosynthesis (carbohydrate biosynthesis) in Planosporangium flavigriseum.
